L-leucine biosynthesis in Tremella mesenterica

Class: Amino-acid biosynthesis. Proteins placed by automatic annotation (unreviewed entries).

Sub-pathway: L-leucine from 3-methyl-2-oxobutanoate
Step 2 of 4: 3-isopropylmalate dehydratase (EC 4.2.1.33). Genes: M231_07348 (A0A4Q1BCH4)
  (2R,3S)-3-isopropylmalate = (2S)-2-isopropylmalate [RHEA:32287]
Step 3 of 4: 3-isopropylmalate dehydrogenase (EC 1.1.1.85). Genes: M231_04976 (A0A4V1M3Q9)
  (2R,3S)-3-isopropylmalate + NAD(+) = 4-methyl-2-oxopentanoate + CO2 + NADH [RHEA:32271]
